A KEGG organism pathway
Organism: Polyergus mexicanus (Eukaryotes > Animals > Insects > Hymenoptera)
Derived from the reference map by orthology, which does not show that the pathway is active here.

Genes
Mtssb (138935851): (RefSeq) single-stranded DNA-binding protein, mitochondrial [K03111]
Rnh1 (138944322): (RefSeq) ribonuclease H1 isoform X1 [K03469; EC 3.1.26.4]
138932420: replication protein A 70 kDa DNA-binding subunit-like isoform X1 [K07466]
138933025: replication protein A 70 kDa DNA-binding subunit-like [K07466]
Pcna (138933641): (RefSeq) proliferating cell nuclear antigen [K04802]
Dna2 (138942991): (RefSeq) DNA replication ATP-dependent helicase/nuclease DNA2 [K10742; EC 5.6.2.3, 3.1.-.-]
Fen1 (138939321): (RefSeq) flap endonuclease 1 [K04799; EC 3.1.-.-]
Dnalig1 (138942587): (RefSeq) DNA ligase 1 isoform X1 [K10747; EC 6.5.1.1, 6.5.1.6, 6.5.1.7]
Dnapol-alpha180 (138937023): (RefSeq) DNA polymerase alpha catalytic subunit [K02320; EC 2.7.7.7]
Dnapol-alpha73 (138941389): (RefSeq) DNA polymerase alpha subunit B isoform X1 [K02321]
138938603: DNA primase small subunit-like isoform X1 [K02684; EC 2.7.7.102]
138942554: DNA primase large subunit isoform X1 [K02685]
138943261: DNA primase large subunit isoform X1 [K02685]
138944279: uncharacterized protein [K02685]
138932820: DNA polymerase delta subunit 2 isoform X1 [K02328]
138933301: DNA polymerase delta subunit 2 isoform X1 [K02328]
138942268: DNA polymerase delta subunit 3 [K03504]
Dnapol-epsilon255 (138933107): (RefSeq) DNA polymerase epsilon catalytic subunit 1 isoform X1 [K02324; EC 2.7.7.7]
Dnapol-epsilon58 (138933528): (RefSeq) DNA polymerase epsilon subunit 2 [K02325; EC 2.7.7.7]
Chrac-14 (138939238): (RefSeq) DNA polymerase epsilon subunit 3 [K02326; EC 2.7.7.7]
Pole4 (138934005): (RefSeq) DNA polymerase epsilon subunit 4 [K03506; EC 2.7.7.7]
Mcm2 (138937500): (RefSeq) DNA replication licensing factor Mcm2 [K02540; EC 5.6.2.3]
Mcm3 (138941278): (RefSeq) DNA replication licensing factor Mcm3 [K02541; EC 5.6.2.3]
Dpa (138942318): (RefSeq) DNA replication licensing factor MCM4 [K02212; EC 5.6.2.3]
138932959: DNA replication licensing factor Mcm5 isoform X1 [K02209; EC 5.6.2.3]
Mcm6 (138944986): (RefSeq) DNA replication licensing factor Mcm6 isoform X1 [K02542; EC 5.6.2.3]
Mcm7 (138945138): (RefSeq) DNA replication licensing factor Mcm7 [K02210; EC 5.6.2.3]
138938535: replication protein A 32 kDa subunit [K10739]
138938905: replication protein A 14 kDa subunit [K10740]
Gnf1 (138940887): (RefSeq) replication factor C subunit 1 isoform X1 [K10754]
138931818: replication factor C subunit 4 [K10755]
Rfc4 (138935232): (RefSeq) replication factor C subunit 2 [K10755]
Rfc38 (138935916): (RefSeq) replication factor C subunit 3 isoform X1 [K10756]
Rfc3 (138943287): (RefSeq) replication factor C subunit 5 [K10756]
138936549: ribonuclease H2 subunit A [K10743; EC 3.1.26.4]
138945121: ribonuclease H2 subunit B [K10744]
138939053: ribonuclease H2 subunit C [K10745]

This pathway is DNA replication - Polyergus mexicanus.
KEGG pathway pmec03030
Class: Genetic Information Processing > Replication and repair
